MapMan bin: Protein biosynthesis > translation initiation > mRNA loading > eIF4F mRNA unwinding complex > component eIF4G
Species: Oryza sativa ssp. indica
Database: MapMan bin assignment (PLAZA 5.0)
Identifier: 17.4.2.3.2
Parent bin: Protein biosynthesis > translation initiation > mRNA loading > eIF4F mRNA unwinding complex

Genes assigned to this bin (1):
- OsR498G0714556100.01
